Tyrosine Biosynthesis (PW299597)

Organism: Parasutterella excrementihominis YIT 11859
Category: Metabolic
Propagated by homology from PW000806

Description:
Tyrosine is one of the amino acid used in protein synthesis. The tyrosine biosynthesis pathways is connected with the chorismate biosynthesis pathway. Chorismate biosynthesis produce the chorismate, which can further be converted to prephenate by T-protein. Combined with cofactor, NAD, prephenate has been further converted to 4-Hydroxyphenylpyruvic acid by T-protein with generated NADH and carbon dioxide. Tyrosine aminotransferase catalyzes 4-Hydroxyphenylpyruvic acid to tyrosine, and also converts glutamic acid to oxoglutaric acid. Tyrosine will be further catalyzed into various molecules such as 2-iminoacetate, p-Cresol, 5'Deoxyadenosine and L-Methionine; or it will be exported from cell via the lysine exporter.

Proteins:
Bifunctional chorismate mutase/prephenate dehydratase; Aminotransferase

Genes in the diagram:
HMPREF9439_00265

Compounds and other labels in the diagram:
2-iminoacetate; 4-Hydroxyphenylpyruvic acid; 5'-Deoxyadenosine; Carbon dioxide; Chorismate; Hydrogen Ion; L-Glutamic acid; L-Methionine; L-Tyrosine; NAD; NADH; NADP; NADPH; O-Phosphotyrosine; Oxoglutaric acid; p-Cresol; Phosphate; Prephenate; Protein; S-Adenosylmethionine; Water

Reactions among these elements:
1. O-Phosphotyrosine + Water => L-Tyrosine + Phosphate; catalyst: acid phosphatase